A KEGG organism pathway
Organism: Candidatus Uabimicrobium helgolandensis (Prokaryotes > Bacteria > Planctomycetota > Uabimicrobium)
Projected from a reference pathway through KEGG orthologs, so not all of it need apply to this organism.

[Reaction sequence 1]
(1) L-Serine + L-Homocysteine => L-Cystathionine. L-Serine + L-Homocysteine <=> L-Cystathionine + H2O (R01290, EC 4.2.1.22). Catalysed by cystathionine beta-synthase: UABHE_000620.
(2) L-Cystathionine <=> L-Cysteine. L-Cystathionine + H2O <=> L-Cysteine + Ammonia + 2-Oxobutanoate (R01001, EC 4.4.1.1). Catalysed by cystathionine gamma-lyase: UABHE_000621.

[Reaction sequence 2 (genes listed for only part of it)]
(1) L-Methionine => S-Adenosyl-L-methionine. Orthophosphate + Diphosphate + S-Adenosyl-L-methionine <=> ATP + L-Methionine + H2O (R00177, EC 2.5.1.6). Catalysed by S-adenosylmethionine synthetase: metK (UABHE_005545).
(2) S-Adenosyl-L-methionine => S-Adenosyl-L-homocysteine. Reaction R04858. No gene is listed for this step.
(3) S-Adenosyl-L-homocysteine => L-Homocysteine. S-Adenosyl-L-homocysteine + H2O <=> Adenosine + L-Homocysteine (R00192, EC 3.13.2.1). Catalysed by adenosylhomocysteinase: ahcY (UABHE_004485).
(4) L-Serine + L-Homocysteine => L-Cystathionine. Reaction R01290 (UABHE_000620), as in step 1 of reaction sequence 1.

[Further reactions]
  5-Methylthio-D-ribose => S-Methyl-5-thio-D-ribose 1-phosphate. ATP + 5-Methylthio-D-ribose <=> ADP + S-Methyl-5-thio-D-ribose 1-phosphate (R04143, EC 2.7.1.100). Catalysed by 5-methylthioribose kinase: UABHE_005208.
  S-Methyl-5-thio-D-ribose 1-phosphate <=> S-Methyl-5-thio-D-ribulose 1-phosphate (R04420, EC 5.3.1.23). Catalysed by methylthioribose-1-phosphate isomerase: mtnA (UABHE_001824).
  L-Cystathionine => L-Homocysteine. L-Cystathionine + H2O <=> L-Homocysteine + Ammonia + Pyruvate (R01286, EC 4.4.1.13). Catalysed by cysteine-S-conjugate beta-lyase: UABHE_002373.
  L-Homocysteine => L-Methionine. 5-Methyltetrahydrofolate + L-Homocysteine <=> Tetrahydrofolate + L-Methionine (R00946, EC 2.1.1.13). Catalysed by 5-methyltetrahydrofolate--homocysteine methyltransferase: metH (UABHE_005475).
  5'-Methylthioadenosine => 5'-S-Methyl-5'-thioinosine. 5'-Methylthioadenosine + H2O <=> 5'-S-Methyl-5'-thioinosine + Ammonia (R09660, EC 3.5.4.31). Catalysed by 5-methylthioadenosine/S-adenosylhomocysteine deaminase: UABHE_001448, UABHE_005896.
  S-Inosyl-L-homocysteine => S-Adenosyl-L-homocysteine. S-Adenosyl-L-homocysteine + H2O <=> S-Inosyl-L-homocysteine + Ammonia (R00193, EC 3.5.4.28). Catalysed by 5-methylthioadenosine/S-adenosylhomocysteine deaminase: UABHE_001448, UABHE_005896.
  2-Oxobutanoate <=> (S)-2-Aminobutanoate. (S)-2-Aminobutanoate + 2-Oxoglutarate <=> 2-Oxobutanoate + L-Glutamate (R10991, EC 2.6.1.42). Catalysed by branched-chain amino acid aminotransferase: UABHE_005418.
  L-Cysteine <=> Pyruvate. L-Cysteine + H2O <=> Hydrogen sulfide + Pyruvate + Ammonia (R00782, EC 4.4.1.1, 4.4.1.13). Catalysed by cystathionine gamma-lyase: UABHE_000621; cysteine-S-conjugate beta-lyase: UABHE_002373.
  3-Sulfino-L-alanine => 3-Sulfinylpyruvate. 3-Sulfino-L-alanine + 2-Oxoglutarate <=> 3-Sulfinylpyruvate + L-Glutamate (R02619, EC 2.6.1.1). Catalysed by aspartate aminotransferase: UABHE_000195, UABHE_001519, UABHE_002055.
  Mercaptopyruvate => Pyruvate. Mercaptopyruvate + Thioredoxin <=> Hydrogen sulfide + Pyruvate + Thioredoxin disulfide (R03105, EC 2.8.1.2). Catalysed by thiosulfate/3-mercaptopyruvate sulfurtransferase: UABHE_003491, UABHE_005196.
  L-Cysteine <=> Mercaptopyruvate. L-Cysteine + 2-Oxoglutarate <=> Mercaptopyruvate + Glutamate (R00896, EC 2.6.1.1). Catalysed by aspartate aminotransferase: UABHE_000195, UABHE_001519, UABHE_002055.
  L-Cysteate <=> 3-Sulfopyruvate. L-Cysteate + 2-Oxoglutarate <=> 3-Sulfopyruvate + L-Glutamate (R02433, EC 2.6.1.1). Catalysed by aspartate aminotransferase: UABHE_000195, UABHE_001519, UABHE_002055.
  L-Cysteate => HSO3- + Pyruvate. L-Cysteate + H2O <=> Pyruvate + HSO3- + Ammonia (R07634, EC 4.4.1.25). Catalysed by L-cysteate sulfo-lyase: UABHE_005350.
  L-Cysteine <=> D-Cysteine (R00903, EC 5.1.1.10). Catalysed by amino-acid racemase: UABHE_002216.
  L-Cystine => Thiocysteine. L-Cystine + H2O <=> Pyruvate + Ammonia + Thiocysteine (R02408, EC 4.4.1.1, 4.4.1.13). Catalysed by cystathionine gamma-lyase: UABHE_000621; cysteine-S-conjugate beta-lyase: UABHE_002373.
  O-Phospho-L-serine <=> 3-Phosphonooxypyruvate. O-Phospho-L-serine + 2-Oxoglutarate <=> 3-Phosphonooxypyruvate + L-Glutamate (R04173, EC 2.6.1.52). Catalysed by phosphoserine aminotransferase: serC (UABHE_005558).
  3-Phosphonooxypyruvate <=> 3-Phospho-D-glycerate. 3-Phospho-D-glycerate + NAD+ <=> 3-Phosphonooxypyruvate + NADH + H+ (R01513, EC 1.1.1.95). Catalysed by D-3-phosphoglycerate dehydrogenase / 2-oxoglutarate reductase: UABHE_004648.
  (2R)-3-Sulfolactate <=> 3-Sulfopyruvate. (2R)-3-Sulfolactate + NAD+ <=> 3-Sulfopyruvate + NADH + H+ (R07136, EC 1.1.1.37). Catalysed by malate dehydrogenase: UABHE_002945.
  D-Cysteate + H2O <=> Pyruvate + HSO3- + Ammonia (R13759). Catalysed by L-cysteate sulfo-lyase: UABHE_005350.

Name of this pathway: Cysteine and methionine metabolism - Candidatus Uabimicrobium helgolandensis
KEGG pathway uhl00270
Class: Metabolism > Amino acid metabolism

[Modules complete in this genome]
  Cysteine biosynthesis, homocysteine + serine => cysteine (M00338)
